Organism: Brassica napus
Source: MapMan bin assignment (PLAZA 5.0)

Genes assigned to this bin (4):
A03p39040, A05p34520, C03p47310, C05p52260

MapMan bin: DNA damage response > base excision repair (BER) > DNA phosphatase (ZDP)
Identifier: 14.5.6
Parent bin: DNA damage response > base excision repair (BER)
